A KEGG organism pathway
Organism: Sulfurimonas denitrificans (Prokaryotes > Bacteria > Campylobacterota > Sulfurimonas)
Genes are placed on KEGG's reference pathway by orthology. The organism may not use every step.

Genes
* Suden_1446: DNA mismatch repair protein MutS [K03555]
* Suden_0755: Smr protein/MutS2-like protein [K07456]
* Suden_1854: DNA mismatch repair enzyme MutH [K03573]
* Suden_0740: UvrD/REP helicase [K03657; EC 5.6.2.4]
* Suden_0437: UvrD/REP helicase [K03657; EC 5.6.2.4]
* Suden_0681: Exodeoxyribonuclease VII large subunit [K03601; EC 3.1.11.6]
* Suden_0763: hypothetical protein [K03602; EC 3.1.11.6]
* Suden_1790: Exonuclease [K10857; EC 3.1.11.-]
* Suden_2081: exonuclease RecJ [K07462; EC 3.1.-.-]
* Suden_1661: Single-strand binding protein [K03111]
* Suden_0910: DNA polymerase III, alpha subunit [K02337; EC 2.7.7.7]
* Suden_0002: DNA polymerase III, beta subunit [K02338; EC 2.7.7.7]
* Suden_1557: DNA polymerase III, tau subunit [K02343; EC 2.7.7.7]
* Suden_0542: DNA polymerase III, delta [K02340; EC 2.7.7.7]
* Suden_1648: DNA polymerase III, delta prime subunit [K02341; EC 2.7.7.7]
* Suden_1452: Exonuclease [K02342; EC 2.7.7.7]
* Suden_0559: Exonuclease [K02342; EC 2.7.7.7]
* Suden_1607: Exonuclease [K02342; EC 2.7.7.7]
* Suden_1344: DNA ligase (NAD+) [K01972; EC 6.5.1.2]

This pathway is Mismatch repair - Sulfurimonas denitrificans.
KEGG pathway tdn03430
Class: Genetic Information Processing > Replication and repair

DNA mismatch repair (MMR) is a highly conserved biological pathway that plays a key role in maintaining genomic stability. MMR corrects DNA mismatches generated during DNA replication, thereby preventing mutations from becoming permanent in dividing cells. MMR also suppresses homologous recombination and was recently shown to play a role in DNA damage signaling. Defects in MMR are associated with genome-wide instability, predisposition to certain types of cancer including HNPCC, resistance to certain chemotherapeutic agents, and abnormalities in meiosis and sterility in mammalian systems. The Escherichia coli MMR pathway has been extensively studied and is well characterized. In E. coli, the mismatch-activated MutS-MutL-ATP complex licenses MutH to incise the nearest unmethylated GATC sequence. UvrD and an exonuclease generate a gap. This gap is filled by pol III and DNA ligase. The GATC sites are then methylated by Dam. Several human MMR proteins have been identified based on their homology to E. coli MMR proteins. These include human homologs of MutS and MutL. Although E. coli MutS and MutL proteins are homodimers, human MutS and MutL homologs are heterodimers. The role of hemimethylated dGATC sites as a signal for strand discrimination is not conserved from E. coli to human. Human MMR is presumed to be nick-directed in vivo, and is thought to discriminate daughter and template strands using a strand-specific nick.
